# Photosynthesis > photophosphorylation > photosystem II > photosynthetic acclimation > thylakoid grana stacking > regulatory factor (CURT)

Organism: Fragaria vesca
Source: MapMan bin assignment (PLAZA 5.0)

Genes assigned to this bin (4):
FvH4_1g19890, FvH4_5g26750, FvH4_7g15760, FvH4_7g17800

Identifier: 1.1.1.5.4.2
Parent bin: Photosynthesis > photophosphorylation > photosystem II > photosynthetic acclimation > thylakoid grana stacking
